Organism: Zostera marina
Source: MapMan bin assignment (PLAZA 5.0)

20S core particle (31):
Zosma01g10130, Zosma01g19610, Zosma01g21460, Zosma01g21970, Zosma01g22160, Zosma01g23430, Zosma01g25020, Zosma01g31670, Zosma01g33380, Zosma02g03610, Zosma02g14530, Zosma02g15370, Zosma02g19970, Zosma02g25410, Zosma03g07140, Zosma03g15030, Zosma03g30240, Zosma04g08480, Zosma04g11380, Zosma04g11550, Zosma04g12180, Zosma04g18080, Zosma05g17430, Zosma05g17440, Zosma05g18300,
Zosma05g19980, Zosma06g05310, Zosma06g08940, Zosma06g30190, Zosma89g00010, Zosma89g00050

19S regulatory particle (26):
Zosma01g00260, Zosma01g07470, Zosma01g21090, Zosma01g31850, Zosma01g39120, Zosma02g04410, Zosma02g14950, Zosma02g19070, Zosma02g20210, Zosma03g06810, Zosma03g06980, Zosma03g12560, Zosma04g22730, Zosma04g25820, Zosma04g26370, Zosma05g06790, Zosma05g07950, Zosma05g10840, Zosma05g31230, Zosma05g31240, Zosma05g32870, Zosma06g07170, Zosma06g07270, Zosma06g14060, Zosma06g27660,
Zosma1015g00010

Regulation (1):
Zosma03g31580

MapMan bin: Protein homeostasis > ubiquitin-proteasome system > 26S proteasome
Identifier: 19.2.5
Parent bin: Protein homeostasis > ubiquitin-proteasome system
Child terms with annotated genes: Protein homeostasis > ubiquitin-proteasome system > 26S proteasome > 20S core particle (31); Protein homeostasis > ubiquitin-proteasome system > 26S proteasome > 19S regulatory particle (26); Protein homeostasis > ubiquitin-proteasome system > 26S proteasome > regulation (1)
